UMP biosynthesis via de novo pathway in Brevibacterium casei S18

Class: Pyrimidine metabolism. Proteins placed by automatic annotation (unreviewed entries).

Sub-pathway: (S)-dihydroorotate from bicarbonate
Step 1 of 3: carbamoyl-phosphate synthase (glutamine-hydrolyzing) (EC 6.3.5.5); glutaminase (EC 3.5.1.2). Genes: carA (C272_06850, K9AKT2)
  hydrogencarbonate + L-glutamine + 2 ATP + H2O = carbamoyl phosphate + L-glutamate + 2 ADP + phosphate + 2 H(+) [RHEA:18633]
  L-glutamine + H2O = L-glutamate + NH4(+) [RHEA:15889]
Step 1 of 3: carbamoyl-phosphate synthase (glutamine-hydrolyzing) (EC 6.3.5.5); carbamoyl-phosphate synthase (ammonia) (EC 6.3.4.16). Genes: carB (C272_06855, K9AKZ8)
  hydrogencarbonate + L-glutamine + 2 ATP + H2O = carbamoyl phosphate + L-glutamate + 2 ADP + phosphate + 2 H(+) [RHEA:18633]
  hydrogencarbonate + NH4(+) + 2 ATP = carbamoyl phosphate + 2 ADP + phosphate + 2 H(+) [RHEA:18029]
Step 2 of 3: aspartate carbamoyltransferase (EC 2.1.3.2). Genes: pyrB (C272_06835, K9B2H2)
  carbamoyl phosphate + L-aspartate = N-carbamoyl-L-aspartate + phosphate + H(+) [RHEA:20013]
Step 3 of 3: dihydroorotase (EC 3.5.2.3). Genes: pyrC (C272_06840, K9APL3)
  (S)-dihydroorotate + H2O = N-carbamoyl-L-aspartate + H(+) [RHEA:24296]

Sub-pathway: orotate from (S)-dihydroorotate (quinone route)
Step 1 of 1: dihydroorotate dehydrogenase (quinone) (EC 1.3.5.2). Genes: pyrD (C272_03075, K9B4B3)
  (S)-dihydroorotate + a quinone = orotate + a quinol [RHEA:30187]

Sub-pathway: UMP from orotate
Step 1 of 2: orotate phosphoribosyltransferase (EC 2.4.2.10). Genes: pyrE (C272_10523, K9AHB7)
  orotidine 5'-phosphate + diphosphate = orotate + 5-phospho-alpha-D-ribose 1-diphosphate [RHEA:10380]
Step 2 of 2: orotidine-5'-phosphate decarboxylase (EC 4.1.1.23). Genes: C272_06860 (K9B2H7)
  orotidine 5'-phosphate + H(+) = UMP + CO2 [RHEA:11596]
